Transport, periplasmatic in Bacteroides massiliensis B84634 (part 1 of 3)
Subsystem of AGORA2 Bacteroides massiliensis B84634, a genome-scale metabolic model of Bacteroides massiliensis B84634, version 2.01. It holds 542 reactions.

1. 1-hydroxy S-ibuprofen-glucuronide diffusion extracellular to periplasm (1HIBUPGLU_Stex)
   1-hydroxy S-ibuprofen-glucuronide [extracellular space] <-> 1-hydroxy S-ibuprofen-glucuronide [periplasm]

2. 1-hydroxy S-ibuprofen diffusion extracellular to periplasm (1HIBUP_Stex)
   1-hydroxy S-ibuprofen [extracellular space] <-> 1-hydroxy S-ibuprofen [periplasm]

3. 1-OH-midazolam-glucuronide diffusion extracellular to periplasm (1HMDGLUCtex)
   1-OH-midazolam-glucuronide [extracellular space] <-> 1-OH-midazolam-glucuronide [periplasm]

4. 1-OH-midazolam diffusion extracellular to periplasm (1OHMDZtex)
   1-OH-midazolam [extracellular space] <-> 1-OH-midazolam [periplasm]

5. meso-2,6-Diaminoheptanedioate diffusion extracellular to periplasm (26DAP_Mtex)
   meso-2,6-Diaminoheptanedioate [extracellular space] <-> meso-2,6-Diaminoheptanedioate [periplasm]

6. meso-2,6-Diaminoheptanedioate transport via proton symport, reversible, periplasmatic (26DAPt2rpp)
   meso-2,6-Diaminoheptanedioate [periplasm] + proton [periplasm] <-> meso-2,6-Diaminoheptanedioate [cytosol] + proton [cytosol]

7. 2-Demethylmenaquinone 8 diffusion extracellular to periplasm (2DMMQ8tex)
   2-Demethylmenaquinone 8 [extracellular space] <-> 2-Demethylmenaquinone 8 [periplasm]

8. 2-Demethylmenaquinone 8 uptake via ABC transporter, periplasmatic (2DMMQ8abcpp)
   2-Demethylmenaquinone 8 [periplasm] + ATP [cytosol] + Water [cytosol] -> 2-Demethylmenaquinone 8 [cytosol] + ADP [cytosol] + proton [cytosol] + hydrogenphosphate [cytosol]

9. 2-hydroxy-atorvastatin-acyl-glucuronide diffusion extracellular to periplasm (2HATVACIDGLUCtex)
   2-hydroxy-atorvastatin-acyl-glucuronide [extracellular space] <-> 2-hydroxy-atorvastatin-acyl-glucuronide [periplasm]

10. 2-hydroxy-atorvastatin-acid / ortho-hydroxy-atorvastatin acid diffusion extracellular to periplasm (2HATVACIDtex)
   2-hydroxy-atorvastatin-acid / ortho-hydroxy-atorvastatin acid [extracellular space] <-> 2-hydroxy-atorvastatin-acid / ortho-hydroxy-atorvastatin acid [periplasm]

11. 2-hydroxy-atorvastatin-lactone-glucuronide diffusion extracellular to periplasm (2HATVLACGLUCtex)
   2-hydroxy-atorvastatin-lactone-glucuronide [extracellular space] <-> 2-hydroxy-atorvastatin-lactone-glucuronide [periplasm]

12. 2-hydroxy-atorvastatin-lactone / ortho-hydroxy-atorvastatin lactone diffusion extracellular to periplasm (2HATVLACtex)
   2-hydroxy-atorvastatin-lactone / ortho-hydroxy-atorvastatin lactone [extracellular space] <-> 2-hydroxy-atorvastatin-lactone / ortho-hydroxy-atorvastatin lactone [periplasm]

13. 2-hydroxy S-ibuprofen-glucuronide diffusion extracellular to periplasm (2HIBUPGLU_Stex)
   2-hydroxy S-ibuprofen-glucuronide [extracellular space] <-> 2-hydroxy S-ibuprofen-glucuronide [periplasm]

14. 2-hydroxy-S-ibuprofen diffusion extracellular to periplasm (2HIBUP_Stex)
   2-hydroxy-S-ibuprofen [extracellular space] <-> 2-hydroxy-S-ibuprofen [periplasm]

15. 2-Hydroxy Carbamazepine Glucuronide diffusion extracellular to periplasm (2OH_CBZ_GLCtex)
   2-Hydroxy Carbamazepine Glucuronide [extracellular space] <-> 2-Hydroxy Carbamazepine Glucuronide [periplasm]

16. 2-Hydroxycarbamazepine diffusion extracellular to periplasm (2OH_CBZtex)
   2-Hydroxycarbamazepine [extracellular space] <-> 2-Hydroxycarbamazepine [periplasm]

17. 2-Hydroxymetronidazole Glucuronide diffusion extracellular to periplasm (2OH_MTZ_GLCtex)
   2-Hydroxymetronidazole Glucuronide [extracellular space] <-> 2-Hydroxymetronidazole Glucuronide [periplasm]

18. 2-Hydroxymetronidazole diffusion extracellular to periplasm (2OH_MTZtex)
   2-Hydroxymetronidazole [extracellular space] <-> 2-Hydroxymetronidazole [periplasm]

19. 3-hydroxy S-ibuprofen-glucuronide diffusion extracellular to periplasm (3HIBUPGLU_Stex)
   3-hydroxy S-ibuprofen-glucuronide [extracellular space] <-> 3-hydroxy S-ibuprofen-glucuronide [periplasm]

20. 3-hydroxy S-ibuprofen diffusion extracellular to periplasm (3HIBUP_Stex)
   3-hydroxy S-ibuprofen [extracellular space] <-> 3-hydroxy S-ibuprofen [periplasm]

21. 3-methoxy-acetaminophen diffusion extracellular to periplasm (3MEACMPtex)
   3-methoxy-acetaminophen [extracellular space] <-> 3-methoxy-acetaminophen [periplasm]

22. 3-Hydroxy Carbamazepine Glucuronide diffusion extracellular to periplasm (3OH_CBZ_GLCtex)
   3-Hydroxy Carbamazepine Glucuronide [extracellular space] <-> 3-Hydroxy Carbamazepine Glucuronide [periplasm]

23. 3-Hydroxycarbamazepine diffusion extracellular to periplasm (3OH_CBZtex)
   3-Hydroxycarbamazepine [extracellular space] <-> 3-Hydroxycarbamazepine [periplasm]

24. 3-Hydroxydesloratadine Glucuronide diffusion extracellular to periplasm (3OH_DLOR_GLCtex)
   3-Hydroxydesloratadine Glucuronide [extracellular space] <-> 3-Hydroxydesloratadine Glucuronide [periplasm]

25. 3-Hydroxydesloratadine diffusion extracellular to periplasm (3OH_DLORtex)
   3-Hydroxydesloratadine [extracellular space] <-> 3-Hydroxydesloratadine [periplasm]

26. 3-Hydroxy N-Desethylamiodarone Glucuronide (3-Hydroxy_MDEA_Glc) (M15) diffusion extracellular to periplasm (3OH_MDEA_GLCtex)
   3-Hydroxy N-Desethylamiodarone Glucuronide (3-Hydroxy_MDEA_Glc) (M15) [extracellular space] <-> 3-Hydroxy N-Desethylamiodarone Glucuronide (3-Hydroxy_MDEA_Glc) (M15) [periplasm]

27. 3-Hydroxy N-Desethylamiodarone (3-Hydroxy_MDEA) (M8) diffusion extracellular to periplasm (3OH_MDEAtex)
   3-Hydroxy N-Desethylamiodarone (3-Hydroxy_MDEA) (M8) [extracellular space] <-> 3-Hydroxy N-Desethylamiodarone (3-Hydroxy_MDEA) (M8) [periplasm]

28. 3-Hydroxymorphinan O-Glucuronide diffusion extracellular to periplasm (3OH_MXN_GLCtex)
   3-Hydroxymorphinan O-Glucuronide [extracellular space] <-> 3-Hydroxymorphinan O-Glucuronide [periplasm]

29. 3-Hydroxymorphinan diffusion extracellular to periplasm (3OH_MXNtex)
   3-Hydroxymorphinan [extracellular space] <-> 3-Hydroxymorphinan [periplasm]

30. 4-Aminobenzoate diffusion extracellular to periplasm (4ABZtex)
   4-Aminobenzoate [extracellular space] <-> 4-Aminobenzoate [periplasm]

31. 4-aminobenzoic acid transport via proton symport, periplasmatic (4ABZt2pp)
   4-Aminobenzoate [periplasm] + proton [periplasm] -> 4-Aminobenzoate [cytosol] + proton [cytosol]

32. 4-Dehydroxytempol 1-O-Glucuronide diffusion extracellular to periplasm (4DH_TPNO_1GLCtex)
   4-Dehydroxytempol 1-O-Glucuronide [extracellular space] <-> 4-Dehydroxytempol 1-O-Glucuronide [periplasm]

33. 4-Dehydroxytempol diffusion extracellular to periplasm (4DH_TPNOtex)
   4-Dehydroxytempol [extracellular space] <-> 4-Dehydroxytempol [periplasm]

34. 4-OH-midazolam-glucuronide diffusion extracellular to periplasm (4HMDGLUCtex)
   4-OH-midazolam-glucuronide [extracellular space] <-> 4-OH-midazolam-glucuronide [periplasm]

35. trans-4-hydroxy-L-proline diffusion extracellular to periplasm (4HPRO_LTtex)
   trans-4-hydroxy-L-proline [extracellular space] <-> trans-4-hydroxy-L-proline [periplasm]

36. trans-4-hydroxy-L-proline transport, periplasmatic (4HPRO_LTtpp)
   trans-4-hydroxy-L-proline [periplasm] + proton [periplasm] <-> trans-4-hydroxy-L-proline [cytosol] + proton [cytosol]

37. 4-OH-midazolam diffusion extracellular to periplasm (4OHMDZtex)
   4-OH-midazolam [extracellular space] <-> 4-OH-midazolam [periplasm]

38. 4-Hydroxydiclofenac Glucuronide diffusion extracellular to periplasm (4OH_DCF_GLCtex)
   4-Hydroxydiclofenac Glucuronide [extracellular space] <-> 4-Hydroxydiclofenac Glucuronide [periplasm]

39. 4-Hydroxydiclofenac diffusion extracellular to periplasm (4OH_DCFtex)
   4-Hydroxydiclofenac [extracellular space] <-> 4-Hydroxydiclofenac [periplasm]

40. 4-Hydroxybenzyl Ketoprofen Glucuronide diffusion extracellular to periplasm (4OH_KP_GLCtex)
   4-Hydroxybenzyl Ketoprofen Glucuronide [extracellular space] <-> 4-Hydroxybenzyl Ketoprofen Glucuronide [periplasm]

41. 4-Hydroxybenzyl Ketoprofen diffusion extracellular to periplasm (4OH_KPtex)
   4-Hydroxybenzyl Ketoprofen [extracellular space] <-> 4-Hydroxybenzyl Ketoprofen [periplasm]

42. 4-Hydroxy Levamisole Glucuronide diffusion extracellular to periplasm (4OH_LEVOLE_GLCtex)
   4-Hydroxy Levamisole Glucuronide [extracellular space] <-> 4-Hydroxy Levamisole Glucuronide [periplasm]

43. 4-Hydroxy Levamisole (M1) diffusion extracellular to periplasm (4OH_LEVOLEtex)
   4-Hydroxy Levamisole (M1) [extracellular space] <-> 4-Hydroxy Levamisole (M1) [periplasm]

44. 4-Hydroxymethamphetamine Glucuronide diffusion extracellular to periplasm (4OH_METH_GLCtex)
   4-Hydroxymethamphetamine Glucuronide [extracellular space] <-> 4-Hydroxymethamphetamine Glucuronide [periplasm]

45. 4-Hydroxymethamphetamine diffusion extracellular to periplasm (4OH_METHtex)
   4-Hydroxymethamphetamine [extracellular space] <-> 4-Hydroxymethamphetamine [periplasm]

46. 4-Hydroxypropranolol Glucuronide diffusion extracellular to periplasm (4OH_PROPL_GLCtex)
   4-Hydroxypropranolol Glucuronide [extracellular space] <-> 4-Hydroxypropranolol Glucuronide [periplasm]

47. 4-Hydroxypropanolol diffusion extracellular to periplasm (4OH_PROPLtex)
   4-Hydroxypropanolol [extracellular space] <-> 4-Hydroxypropanolol [periplasm]

48. 4-Hydroxy Triazolam Glucuronide diffusion extracellular to periplasm (4OH_TRZ_GLCtex)
   4-Hydroxy Triazolam Glucuronide [extracellular space] <-> 4-Hydroxy Triazolam Glucuronide [periplasm]

49. 4-Hydroxytriazolam diffusion extracellular to periplasm (4OH_TRZtex)
   4-Hydroxytriazolam [extracellular space] <-> 4-Hydroxytriazolam [periplasm]

50. 4-Hydroxyvoriconazole Glucuronide diffusion extracellular to periplasm (4OH_VCZ_GLCtex)
   4-Hydroxyvoriconazole Glucuronide [extracellular space] <-> 4-Hydroxyvoriconazole Glucuronide [periplasm]

51. 4-Hydroxyvoriconazole diffusion extracellular to periplasm (4OH_VCZtex)
   4-Hydroxyvoriconazole [extracellular space] <-> 4-Hydroxyvoriconazole [periplasm]

52. 5-hydroxy-fluvastatin-glucuronide diffusion extracellular to periplasm (5OHFVSGLUtex)
   5-hydroxy-fluvastatin-glucuronide [extracellular space] <-> 5-hydroxy-fluvastatin-glucuronide [periplasm]

53. 5-hydroxy-fluvastatin diffusion extracellular to periplasm (5OHFVStex)
   5-hydroxy-fluvastatin [extracellular space] <-> 5-hydroxy-fluvastatin [periplasm]

54. 5-Hydroxy-Sulfapyridine-O-Glucuronide diffusion extracellular to periplasm (5OH_SULFP_GLCtex)
   5-Hydroxy-Sulfapyridine-O-Glucuronide [extracellular space] <-> 5-Hydroxy-Sulfapyridine-O-Glucuronide [periplasm]

55. 5-Hydroxy-Sulfapyridine diffusion extracellular to periplasm (5OH_SULFPtex)
   5-Hydroxy-Sulfapyridine [extracellular space] <-> 5-Hydroxy-Sulfapyridine [periplasm]

56. 6-beta-OH-gliclazide-glucuronide diffusion extracellular to periplasm (6BHGLZGLCtex)
   6-beta-OH-gliclazide-glucuronide [extracellular space] <-> 6-beta-OH-gliclazide-glucuronide [periplasm]

57. 6-beta-OH-gliclazide diffusion extracellular to periplasm (6BHGLZtex)
   6-beta-OH-gliclazide [extracellular space] <-> 6-beta-OH-gliclazide [periplasm]

58. 6-hydroxy-fluvastatin-glucuronide diffusion extracellular to periplasm (6OHFVSGLUtex)
   6-hydroxy-fluvastatin-glucuronide [extracellular space] <-> 6-hydroxy-fluvastatin-glucuronide [periplasm]

59. 6-hydroxy-fluvastatin diffusion extracellular to periplasm (6OHFVStex)
   6-hydroxy-fluvastatin [extracellular space] <-> 6-hydroxy-fluvastatin [periplasm]

60. 7-Aminoclonazepam diffusion extracellular to periplasm (7A_CZPtex)
   7-Aminoclonazepam [extracellular space] <-> 7-Aminoclonazepam [periplasm]

61. 7-Aminoclonazepam transport, reversible, hypothetical reaction, periplasmatic (t7ACZPpp)
   7-Aminoclonazepam [periplasm] <-> 7-Aminoclonazepam [cytosol]

62. 7-beta-OH-gliclazide-glucuronide diffusion extracellular to periplasm (7BHGLZGLCtex)
   7-beta-OH-gliclazide-glucuronide [extracellular space] <-> 7-beta-OH-gliclazide-glucuronide [periplasm]

63. 7-beta-OH-gliclazide diffusion extracellular to periplasm (7BHGLZtex)
   7-beta-OH-gliclazide [extracellular space] <-> 7-beta-OH-gliclazide [periplasm]

64. 7-hydroxy-Efavirenz Glucuronide diffusion extracellular to periplasm (7OH_EFV_GLCtex)
   7-hydroxy-Efavirenz Glucuronide [extracellular space] <-> 7-hydroxy-Efavirenz Glucuronide [periplasm]

65. 7-hydroxy-Efavirenz diffusion extracellular to periplasm (7OH_EFVtex)
   7-hydroxy-Efavirenz [extracellular space] <-> 7-hydroxy-Efavirenz [periplasm]

66. 8,14-Dihydroxyefavirenz Glucuronide diffusion extracellular to periplasm (814DIOH_EFV_GLCtex)
   8,14-Dihydroxyefavirenz Glucuronide [extracellular space] <-> 8,14-Dihydroxyefavirenz Glucuronide [periplasm]

67. 8,14-Dihydroxyefavirenz diffusion extracellular to periplasm (814DIOH_EFVtex)
   8,14-Dihydroxyefavirenz [extracellular space] <-> 8,14-Dihydroxyefavirenz [periplasm]

68. 8-hydroxy-Efavirenz Glucuronide diffusion extracellular to periplasm (8OH_EFV_GLCtex)
   8-hydroxy-Efavirenz Glucuronide [extracellular space] <-> 8-hydroxy-Efavirenz Glucuronide [periplasm]

69. 8-hydroxy-Efavirenz diffusion extracellular to periplasm (8OH_EFVtex)
   8-hydroxy-Efavirenz [extracellular space] <-> 8-hydroxy-Efavirenz [periplasm]

70. Acetaminophen glucuronide diffusion extracellular to periplasm (ACMPGLUtex)
   Acetaminophen glucuronide [extracellular space] <-> Acetaminophen glucuronide [periplasm]

71. Acetaminophen Glucuronide diffusion extracellular to periplasm (ACMP_GLCtex)
   Acetaminophen Glucuronide [extracellular space] <-> Acetaminophen Glucuronide [periplasm]

72. acetaminophen/ paracetamol diffusion extracellular to periplasm (ACMPtex)
   acetaminophen/ paracetamol [extracellular space] <-> acetaminophen/ paracetamol [periplasm]

73. Acetyl 4-Aminobenzoylglycine Glucuronide diffusion extracellular to periplasm (AC_AMN_B_GLY_GLCtex)
   Acetyl 4-Aminobenzoylglycine Glucuronide [extracellular space] <-> Acetyl 4-Aminobenzoylglycine Glucuronide [periplasm]

74. Acetyl 4-Aminobenzoylglycine diffusion extracellular to periplasm (AC_AMN_B_GLYtex)
   Acetyl 4-Aminobenzoylglycine [extracellular space] <-> Acetyl 4-Aminobenzoylglycine [periplasm]

75. acetate diffusion extracellular to periplasm (ACtex)
   Acetate [extracellular space] <-> Acetate [periplasm]

76. acetate transporter, periplasmatic (ACtrpp)
   Acetate [periplasm] <-> Acetate [cytosol]

77. Adenosine diffusion extracellular to periplasm (ADNtex)
   Adenosine [extracellular space] <-> Adenosine [periplasm]

78. Adenosine Transport Cnt3, periplasmatic (ADNCNT3tcpp)
   Adenosine [periplasm] + proton [periplasm] <-> Adenosine [cytosol] + proton [cytosol]

79. Adenosylcobalamin diffusion extracellular to periplasm (ADOCBLtex)
   Adenosylcobalamin [extracellular space] <-> Adenosylcobalamin [periplasm]

80. Adenosylcobalamin transport via ABC system, periplasmatic (ADOCBLabcpp)
   Adenosylcobalamin [periplasm] + ATP [cytosol] + Water [cytosol] -> Adenosylcobalamin [cytosol] + ADP [cytosol] + proton [cytosol] + hydrogenphosphate [cytosol]

81. 4-Hydroxyalprazolam Glucuronide diffusion extracellular to periplasm (ALPZ_4OH_GLCtex)
   4-Hydroxyalprazolam Glucuronide [extracellular space] <-> 4-Hydroxyalprazolam Glucuronide [periplasm]

82. 4-Hydroxyalprazolam diffusion extracellular to periplasm (ALPZ_4OHtex)
   4-Hydroxyalprazolam [extracellular space] <-> 4-Hydroxyalprazolam [periplasm]

83. Alpha-Hydroxyalprazolam Glucuronide diffusion extracellular to periplasm (ALPZ_AOH_GLCtex)
   Alpha-Hydroxyalprazolam Glucuronide [extracellular space] <-> Alpha-Hydroxyalprazolam Glucuronide [periplasm]

84. Alpha-Hydroxyalprazolam diffusion extracellular to periplasm (ALPZ_AOHtex)
   Alpha-Hydroxyalprazolam [extracellular space] <-> Alpha-Hydroxyalprazolam [periplasm]

85. Desmethylalfentanil Glucuronide (AM14 Glucuronide) diffusion extracellular to periplasm (AM14_GLCtex)
   Desmethylalfentanil Glucuronide (AM14 Glucuronide) [extracellular space] <-> Desmethylalfentanil Glucuronide (AM14 Glucuronide) [periplasm]

86. Desmethylalfentanil (AM14) diffusion extracellular to periplasm (AM14tex)
   Desmethylalfentanil (AM14) [extracellular space] <-> Desmethylalfentanil (AM14) [periplasm]

87. AM1c (cyclosporine) diffusion extracellular to periplasm (AM1CCStex)
   AM1c (cyclosporine) [extracellular space] <-> AM1c (cyclosporine) [periplasm]

88. AM1c-glucuronide (cyclosporine) diffusion extracellular to periplasm (AM1CGLCtex)
   AM1c-glucuronide (cyclosporine) [extracellular space] <-> AM1c-glucuronide (cyclosporine) [periplasm]

89. N-(4-Hydroxyphenyl)Propanamide Glucuronide (AM5 Glucuronide) diffusion extracellular to periplasm (AM5_GLCtex)
   N-(4-Hydroxyphenyl)Propanamide Glucuronide (AM5 Glucuronide) [extracellular space] <-> N-(4-Hydroxyphenyl)Propanamide Glucuronide (AM5 Glucuronide) [periplasm]

90. N-(4-Hydroxyphenyl)Propanamide (AM5) diffusion extracellular to periplasm (AM5tex)
   N-(4-Hydroxyphenyl)Propanamide (AM5) [extracellular space] <-> N-(4-Hydroxyphenyl)Propanamide (AM5) [periplasm]

91. Desmethylnoralfentanil Glucuronide (AM6 Glucuronide) diffusion extracellular to periplasm (AM6_GLCtex)
   Desmethylnoralfentanil Glucuronide (AM6 Glucuronide) [extracellular space] <-> Desmethylnoralfentanil Glucuronide (AM6 Glucuronide) [periplasm]

92. Desmethylnoralfentanil (AM6) diffusion extracellular to periplasm (AM6tex)
   Desmethylnoralfentanil (AM6) [extracellular space] <-> Desmethylnoralfentanil (AM6) [periplasm]

93. Carboxylamiodarone Glucuronide (M19) diffusion extracellular to periplasm (AMIO_C_GLCtex)
   Carboxylamiodarone Glucuronide (M19) [extracellular space] <-> Carboxylamiodarone Glucuronide (M19) [periplasm]

94. Carboxylamiodarone (M12) diffusion extracellular to periplasm (AMIO_Ctex)
   Carboxylamiodarone (M12) [extracellular space] <-> Carboxylamiodarone (M12) [periplasm]

95. Amiodarone Glucuronide (M16) diffusion extracellular to periplasm (AMIO_GLCtex)
   Amiodarone Glucuronide (M16) [extracellular space] <-> Amiodarone Glucuronide (M16) [periplasm]

96. Amiodarone diffusion extracellular to periplasm (AMIOtex)
   Amiodarone [extracellular space] <-> Amiodarone [periplasm]

97. Amantadine M6 Glucuronide diffusion extracellular to periplasm (AMNTD_M6_GLCtex)
   Amantadine M6 Glucuronide [extracellular space] <-> Amantadine M6 Glucuronide [periplasm]

98. Oxidation Product Of M3 M6 diffusion extracellular to periplasm (AMNTD_M6tex)
   Oxidation Product Of M3 M6 [extracellular space] <-> Oxidation Product Of M3 M6 [periplasm]

99. 4-Aminobenzoylglycine Glucuronide diffusion extracellular to periplasm (AMN_B_GLY_GLCtex)
   4-Aminobenzoylglycine Glucuronide [extracellular space] <-> 4-Aminobenzoylglycine Glucuronide [periplasm]

100. 4-Aminobenzoylglycine diffusion extracellular to periplasm (AMN_B_GLYtex)
   4-Aminobenzoylglycine [extracellular space] <-> 4-Aminobenzoylglycine [periplasm]

101. 7-Amino Nitrozepam diffusion extracellular to periplasm (ANZPtex)
   7-Amino Nitrozepam [extracellular space] <-> 7-Amino Nitrozepam [periplasm]

102. 7-Amino Nitrozepam transport, reversible, hypothetical reaction, periplasmatic (tANZPpp)
   7-Amino Nitrozepam [periplasm] <-> 7-Amino Nitrozepam [cytosol]

103. Arsenobetaine diffusion extracellular to periplasm (ARSENBtex)
   Arsenobetaine [extracellular space] <-> Arsenobetaine [periplasm]

104. arsenobetaine transport in via ABC system, periplasmatic (ARSENBabcpp)
   Arsenobetaine [periplasm] + ATP [cytosol] + Water [cytosol] -> ADP [cytosol] + Arsenobetaine [cytosol] + proton [cytosol] + hydrogenphosphate [cytosol]

105. atorvastatin-acid diffusion extracellular to periplasm (ATVACIDtex)
   atorvastatin-acid [extracellular space] <-> atorvastatin-acid [periplasm]

106. atorvastatin-acyl-glucuronide / G2 diffusion extracellular to periplasm (ATVACYLGLUCtex)
   atorvastatin-acyl-glucuronide / G2 [extracellular space] <-> atorvastatin-acyl-glucuronide / G2 [periplasm]

107. atorvastatin-ether-glucuronide -G1 diffusion extracellular to periplasm (ATVETHGLUCtex)
   atorvastatin-ether-glucuronide -G1 [extracellular space] <-> atorvastatin-ether-glucuronide -G1 [periplasm]

108. atorvastatin-lactone-ether-glucuronide / G3 diffusion extracellular to periplasm (ATVLACGLUCtex)
   atorvastatin-lactone-ether-glucuronide / G3 [extracellular space] <-> atorvastatin-lactone-ether-glucuronide / G3 [periplasm]

109. atorvastatin-lactone diffusion extracellular to periplasm (ATVLACtex)
   atorvastatin-lactone [extracellular space] <-> atorvastatin-lactone [periplasm]

110. Bis-(P-Hydroxy-Phenyl)-Pyridyl-2-Methane Glucuronide diffusion extracellular to periplasm (BHPM_GLCtex)
   Bis-(P-Hydroxy-Phenyl)-Pyridyl-2-Methane Glucuronide [extracellular space] <-> Bis-(P-Hydroxy-Phenyl)-Pyridyl-2-Methane Glucuronide [periplasm]

111. (Bis-(P-Hydroxyphenyl)-Pyridyl-2-Methane diffusion extracellular to periplasm (BHPMtex)
   (Bis-(P-Hydroxyphenyl)-Pyridyl-2-Methane [extracellular space] <-> (Bis-(P-Hydroxyphenyl)-Pyridyl-2-Methane [periplasm]

112. BILR 355 diffusion extracellular to periplasm (BILR_355tex)
   BILR 355 [extracellular space] <-> BILR 355 [periplasm]

113. BILR M10 diffusion extracellular to periplasm (BILR_M10tex)
   BILR M10 [extracellular space] <-> BILR M10 [periplasm]

114. BILR M12 diffusion extracellular to periplasm (BILR_M12tex)
   BILR M12 [extracellular space] <-> BILR M12 [periplasm]

115. BILR M14 diffusion extracellular to periplasm (BILR_M14tex)
   BILR M14 [extracellular space] <-> BILR M14 [periplasm]

116. BILR M15 diffusion extracellular to periplasm (BILR_M15tex)
   BILR M15 [extracellular space] <-> BILR M15 [periplasm]

117. BILR M16 diffusion extracellular to periplasm (BILR_M16tex)
   BILR M16 [extracellular space] <-> BILR M16 [periplasm]

118. BILR M7 diffusion extracellular to periplasm (BILR_M7tex)
   BILR M7 [extracellular space] <-> BILR M7 [periplasm]

119. Brivudine diffusion extracellular to periplasm (BRVtex)
   Brivudine [extracellular space] <-> Brivudine [periplasm]

120. Brivudine transport in via proton symport, periplasmatic (BRVt2pp)
   Brivudine [periplasm] + proton [periplasm] -> Brivudine [cytosol] + proton [cytosol]

121. Bosentan Glucuronide diffusion extracellular to periplasm (BSN_GLCtex)
   Bosentan Glucuronide [extracellular space] <-> Bosentan Glucuronide [periplasm]

122. Bosentan diffusion extracellular to periplasm (BSNtex)
   Bosentan [extracellular space] <-> Bosentan [periplasm]

123. (E)-5-(2-Bromovinyl)Uracil export, periplasmatic (BVUtepp)
   (E)-5-(2-Bromovinyl)Uracil [cytosol] -> (E)-5-(2-Bromovinyl)Uracil [periplasm]

124. (E)-5-(2-Bromovinyl)Uracil diffusion extracellular to periplasm (BVUtex)
   (E)-5-(2-Bromovinyl)Uracil [extracellular space] <-> (E)-5-(2-Bromovinyl)Uracil [periplasm]

125. Benzoic Acid Glucuronide diffusion extracellular to periplasm (BZ_GLCtex)
   Benzoic Acid Glucuronide [extracellular space] <-> Benzoic Acid Glucuronide [periplasm]

126. benzoate diffusion extracellular to periplasm (BZtex)
   benzoate [extracellular space] <-> benzoate [periplasm]

127. chenodeoxycholate diffusion extracellular to periplasm (C02528tex)
   chenodeoxycholate [extracellular space] <-> chenodeoxycholate [periplasm]

128. calcium(2+) diffusion extracellular to periplasm (CA2tex), EC 3.6.3.8
   calcium(2+) [extracellular space] <-> calcium(2+) [periplasm]

129. Calcium transport via proton antiport, irreversible, periplasmatic (CAt4ipp)
   calcium(2+) [periplasm] + proton [cytosol] -> calcium(2+) [cytosol] + proton [periplasm]

130. S-carboxy ibuprofen glucuronide diffusion extracellular to periplasm (CARIBUPGLU_Stex)
   S-carboxy ibuprofen glucuronide [extracellular space] <-> S-carboxy ibuprofen glucuronide [periplasm]

131. S-carboxy ibuprofen diffusion extracellular to periplasm (CARIBUP_Stex)
   S-carboxy ibuprofen [extracellular space] <-> S-carboxy ibuprofen [periplasm]

132. Cob(I)alamin diffusion extracellular to periplasm (CBL1tex)
   Cob(I)alamin [extracellular space] <-> Cob(I)alamin [periplasm]

133. Cob(1)alamin transport via ABC system, periplasmatic (CBL1abcpp), EC 3.6.3.33
   ATP [cytosol] + Cob(I)alamin [periplasm] + Water [cytosol] -> ADP [cytosol] + Cob(I)alamin [cytosol] + proton [cytosol] + hydrogenphosphate [cytosol]

134. Cob(II)alamin diffusion extracellular to periplasm (CBL2tex)
   Cob(II)alamin [extracellular space] <-> Cob(II)alamin [periplasm]

135. Cob(II)alamin transport via ABC system, periplasmatic (CBL2abcpp)
   ATP [cytosol] + Cob(II)alamin [periplasm] + Water [cytosol] -> ADP [cytosol] + Cob(II)alamin [cytosol] + proton [cytosol] + hydrogenphosphate [cytosol]

136. Carbamazepine Glucuronide diffusion extracellular to periplasm (CBZ_GLCtex)
   Carbamazepine Glucuronide [extracellular space] <-> Carbamazepine Glucuronide [periplasm]

137. Carbamazepine diffusion extracellular to periplasm (CBZtex)
   Carbamazepine [extracellular space] <-> Carbamazepine [periplasm]

138. cadmium transport out via ABC system, periplasmatic (CD2abc1pp)
   ATP [cytosol] + Cadmium [cytosol] + Water [cytosol] -> ADP [cytosol] + Cadmium [periplasm] + proton [cytosol] + hydrogenphosphate [cytosol]

139. Cadmium diffusion extracellular to periplasm (CD2tex)
   Cadmium [extracellular space] <-> Cadmium [periplasm]

140. CD6168 Glucuronide diffusion extracellular to periplasm (CD6168_GLCtex)
   CD6168 Glucuronide [extracellular space] <-> CD6168 Glucuronide [periplasm]

141. CD6168 diffusion extracellular to periplasm (CD6168tex)
   CD6168 [extracellular space] <-> CD6168 [periplasm]

142. L-cysteinylglycine diffusion extracellular to periplasm (CGLYtex)
   L-cysteinylglycine [extracellular space] <-> L-cysteinylglycine [periplasm]

143. Cys-Gly Transport in via Proton Symport, periplasmatic (CGLYt3_2_pp)
   L-cysteinylglycine [periplasm] + 2 proton [periplasm] -> L-cysteinylglycine [cytosol] + 2 proton [cytosol]

144. Chloramphenicol 3-Glucuronide diffusion extracellular to periplasm (CHLPHNCL_GLCtex)
   Chloramphenicol 3-Glucuronide [extracellular space] <-> Chloramphenicol 3-Glucuronide [periplasm]

145. Chloramphenicol diffusion extracellular to periplasm (CHLPHNCLtex)
   Chloramphenicol [extracellular space] <-> Chloramphenicol [periplasm]

146. Chloramphenicol transport, reversible, hypothetical reaction, periplasmatic (tCAPpp)
   Chloramphenicol [periplasm] <-> Chloramphenicol [cytosol]

147. Cholate diffusion extracellular to periplasm (CHOLATEtex)
   Cholate [extracellular space] <-> Cholate [periplasm]

148. Carboxycelecoxib Glucuronide diffusion extracellular to periplasm (CLCXB_C_GLCtex)
   Carboxycelecoxib Glucuronide [extracellular space] <-> Carboxycelecoxib Glucuronide [periplasm]

149. Carboxycelecoxib diffusion extracellular to periplasm (CLCXB_Ctex)
   Carboxycelecoxib [extracellular space] <-> Carboxycelecoxib [periplasm]

150. Celecoxib Glucuronide diffusion extracellular to periplasm (CLCXB_GLCtex)
   Celecoxib Glucuronide [extracellular space] <-> Celecoxib Glucuronide [periplasm]

151. Celecoxib diffusion extracellular to periplasm (CLCXBtex)
   Celecoxib [extracellular space] <-> Celecoxib [periplasm]

152. Clopidogrel Carboxylic Acid diffusion extracellular to periplasm (CLOBI_Ctex)
   Clopidogrel Carboxylic Acid [extracellular space] <-> Clopidogrel Carboxylic Acid [periplasm]

153. Clopidogrel Acyl-Beta-D-Glucuronide diffusion extracellular to periplasm (CLOBI_GLCtex)
   Clopidogrel Acyl-Beta-D-Glucuronide [extracellular space] <-> Clopidogrel Acyl-Beta-D-Glucuronide [periplasm]

154. Chloride diffusion extracellular to periplasm (CLtex)
   Chloride [extracellular space] <-> Chloride [periplasm]

155. Major Facilitator(MFS) TCDB:2.A.1.14.6, periplasmatic (r2137pp)
   Chloride [periplasm] <-> Chloride [cytosol]

156. carbon dioxide diffusion extracellular to periplasm (CO2tex)
   Carbon dioxide [extracellular space] <-> Carbon dioxide [periplasm]

157. CO2 Transporter via Diffusion, periplasmatic (CO2tpp)
   Carbon dioxide [periplasm] <-> Carbon dioxide [cytosol]

158. Co2+ diffusion extracellular to periplasm (COBALT2tex)
   Co2+ [extracellular space] <-> Co2+ [periplasm]

159. cobalt transport in/out via permease (no H+), periplasmatic (COBALTt5pp)
   Co2+ [cytosol] <-> Co2+ [periplasm]

160. chromate transport out via proton antiport, periplasmatic (CRO4t3pp)
   chromate [cytosol] + proton [periplasm] <-> chromate [periplasm] + proton [cytosol]

161. chromate diffusion extracellular to periplasm (CRO4tex)
   chromate [extracellular space] <-> chromate [periplasm]

162. cerivastatin-M1 diffusion extracellular to periplasm (CRVSM1tex)
   cerivastatin-M1 [extracellular space] <-> cerivastatin-M1 [periplasm]

163. cerivastatin-M23 diffusion extracellular to periplasm (CRVSM23tex)
   cerivastatin-M23 [extracellular space] <-> cerivastatin-M23 [periplasm]

164. cytosine diffusion extracellular to periplasm (CSNtex)
   cytosine [extracellular space] <-> cytosine [periplasm]

165. cytosine transport in via proton symport, periplasmatic (CSNt2pp)
   cytosine [periplasm] + proton [periplasm] -> cytosine [cytosol] + proton [cytosol]

166. crotonobetaine diffusion extracellular to periplasm (CTBTtex)
   crotonobetaine [extracellular space] <-> crotonobetaine [periplasm]

167. Crotono-betaine ABC transport, periplasmatic (CTBTabcpp)
   ATP [cytosol] + crotonobetaine [periplasm] + Water [cytosol] -> ADP [cytosol] + crotonobetaine [cytosol] + proton [cytosol] + hydrogenphosphate [cytosol]

168. Cu2+ diffusion extracellular to periplasm (CU2tex)
   Cu2+ [extracellular space] <-> Cu2+ [periplasm]

169. Copper transport via ABC system, periplasmatic (Cuabcpp)
   ATP [cytosol] + Cu2+ [periplasm] + Water [cytosol] -> ADP [cytosol] + Cu2+ [cytosol] + proton [cytosol] + hydrogenphosphate [cytosol]

170. Copper export via ATPase, periplasmatic (Cut1pp)
   ATP [cytosol] + Cu2+ [cytosol] + Water [cytosol] -> ADP [cytosol] + Cu2+ [periplasm] + proton [cytosol] + hydrogenphosphate [cytosol]

171. cerivastatin-M1-glucuronide diffusion extracellular to periplasm (CVM1GLUCtex)
   cerivastatin-M1-glucuronide [extracellular space] <-> cerivastatin-M1-glucuronide [periplasm]

172. cerivastatin-M23-glucuronide diffusion extracellular to periplasm (CVM23GLUCtex)
   cerivastatin-M23-glucuronide [extracellular space] <-> cerivastatin-M23-glucuronide [periplasm]

173. Cytidine diffusion extracellular to periplasm (CYTDtex)
   Cytidine [extracellular space] <-> Cytidine [periplasm]

174. Cytidine Transport in via Proton Symport, Reversible, periplasmatic (CYTDt2rpp)
   Cytidine [periplasm] + proton [periplasm] <-> Cytidine [cytosol] + proton [cytosol]

175. Clonazepam diffusion extracellular to periplasm (CZPtex)
   Clonazepam [extracellular space] <-> Clonazepam [periplasm]

176. Clonazepam transport, reversible, hypothetical reaction, periplasmatic (tCZPpp)
   Clonazepam [periplasm] <-> Clonazepam [cytosol]